A KEGG organism pathway
Organism: Scyliorhinus torazame (cloudy catshark) (Eukaryotes > Animals > other Vertebrates > Cartilaginous fishes)
Derived from the reference map by orthology, which does not show that the pathway is active here.
Only part of this genome's gene assignments is listed here.

Interactions and regulation (reference wiring, genes placed by orthology)
  140385322 [TGFBR1] phosphorylates smad2.
  sh3gl3a/140426091 [SH3GLB1] binds 140393179 [FGFR2]/140409223 [FGFR3].
  The complex of cltcl1/140386967 [CLTC] + ap2a1 group (ap2a1, ap2b1, ap2s1, 140430945 [AP2A], 140389541 [AP2M1]) binds 140402274 [EHD2].
  rnf41/smurf1/smurf2 ubiquitinates 140393179 [FGFR2]/140409223 [FGFR3].
  140428506 [SRC] phosphorylates cav1.
  chmp1b/chmp1a binds chmp2ba.

Genes
  grk3 (140399239): beta-adrenergic-receptor kinase [K00910; EC 2.7.11.15]
  140399264: dynamin 1/3 [K01528; EC 3.6.5.5]
  140384440: GTPase HRas [K02833]
  cdc42 (140392796): cell division control protein 42 [K04393]
  140392915: cell division control protein 42 [K04393]
  smad2 (140409198): mothers against decapentaplegic homolog 2 [K04500]
  140386967: clathrin heavy chain [K04646]
  cltcl1 (140389123): clathrin heavy chain [K04646]
  140385322: TGF-beta receptor type-1 [K04674; EC 2.7.11.30]
  smurf1 (140394092): E3 ubiquitin ligase SMURF1/2 [K04678; EC 2.3.2.26]
  smurf2 (140395661): E3 ubiquitin ligase SMURF1/2 [K04678; EC 2.3.2.26]
  140426304: MAD, mothers against decapentaplegic interacting protein [K04679]
  140393179: fibroblast growth factor receptor 2 [K05093; EC 2.7.10.1]
  140409223: fibroblast growth factor receptor 3 [K05094; EC 2.7.10.1]
  140428506: tyrosine-protein kinase Src [K05704; EC 2.7.10.2]
  arpc5lb (140399169): actin related protein 2/3 complex, subunit 5 [K05754]
  arpc5b (140426435): actin related protein 2/3 complex, subunit 5 [K05754]
  arpc4l (140388494): actin related protein 2/3 complex, subunit 4 [K05755]
  arpc3 (140407846): actin related protein 2/3 complex, subunit 3 [K05756]
  140394099: actin-related protein 2/3 complex subunit 1A [K05757]
  arpc2 (140386026): actin related protein 2/3 complex, subunit 2 [K05758]
  prkci (140389557): atypical protein kinase C iota type [K06069; EC 2.7.11.13]
  cav1 (140396538): caveolin 1 [K06278]
  rab5aa (140424989): Ras-related protein Rab-5A [K07887]
  rab5b (140393182): Ras-related protein Rab-5B [K07888]
  140405447: Ras-related protein Rab-5B [K07888]
  140398538: Ras-related protein Rab-5C [K07889]
  rab7a (140388621): Ras-related protein Rab-7A [K07897; EC 3.6.5.2]
  rab8a (140395310): Ras-related protein Rab-8A [K07901]
  rab10 (140410633): Ras-related protein Rab-10 [K07903]
  rab11a (140387361): Ras-related protein Rab-11A [K07904]
  arf1 (140385726): ADP-ribosylation factor 1/2 [K07937]
  arf3b (140405427): ADP-ribosylation factor 3 [K07938]
  140388369: ADP-ribosylation factor 4 [K07939]
  140387933: ADP-ribosylation factor 5 [K07940]
  140396536: F-actin-capping protein subunit alpha [K10364]
  capzb (140392716): F-actin-capping protein subunit beta [K10365]
  kif5c (140387936): kinesin family member 5 (plus-end-directed kinesin ATPase) [K10396; EC 5.6.1.3]
  140424849: kinesin family member 5 (plus-end-directed kinesin ATPase) [K10396; EC 5.6.1.3]
  sh3gl3a (140386410): endophilin-A [K11247]
  140426091: endophilin-B1 [K11248]
  ap2a1 (140404034): AP-2 complex subunit alpha [K11824]
  140430945: AP-2 complex subunit alpha [K11824]
  ap2b1 (140386671): AP-2 complex subunit beta-1 [K11825]
  140389541: AP-2 complex subunit mu-1 [K11826]
  ap2s1 (140402378): AP-2 complex subunit sigma-1 [K11827]
  rnf41 (140405345): E3 ubiquitin-protein ligase NRDP1 [K11981; EC 2.3.2.27]
  hgs (140395643): hepatocyte growth factor-regulated tyrosine kinase substrate [K12182]
  tsg101a (140431066): ESCRT-I complex subunit TSG101 [K12183]
  vps28 (140424650): ESCRT-I complex subunit VPS28 [K12184]
  snf8 (140398628): ESCRT-II complex subunit VPS22 [K12188]
  vps25 (140398526): ESCRT-II complex subunit VPS25 [K12189]
  vps36 (140391977): ESCRT-II complex subunit VPS36 [K12190]
  chmp2ba (140427798): charged multivesicular body protein 2B [K12192]
  chmp1b (140420952): charged multivesicular body protein 1 [K12197]
  chmp1a (140430452): charged multivesicular body protein 1 [K12197]
  chmp5b (140425097): charged multivesicular body protein 5 [K12198]
  140402274: EH domain-containing protein 2 [K12469]
  vps45 (140403016): vacuolar protein sorting-associated protein 45 [K12479]
  rabep1 (140386634): Rab GTPase-binding effector protein 1 [K12480]
  git2a (140393732): G protein-coupled receptor kinase interactor 2 [K12487]
  iqsec1b (140388414): IQ motif and SEC7 domain-containing protein [K12495]
  140421981: actin-related protein 2 [K17260]
  snx4 (140389027): sorting nexin-4 [K17919]
  140394335: cytohesin [K18441]
  cyth1b (140395602): cytohesin [K18441]
  arfgef1 (140385449): brefeldin A-inhibited guanine nucleotide-exchange protein [K18442]
  washc5 (140385167): WASH complex subunit 5 [K18464]
  washc4 (140388186): WASH complex subunit 4 [K18465]
  140392740: vacuolar protein sorting-associated protein 29 [K18467]
  vps29 (140407798): vacuolar protein sorting-associated protein 29 [K18467]
  vps35 (140430591): vacuolar protein sorting-associated protein 35 [K18468]
  actr3 (140388574): actin-related protein 3 [K18584]
  actr3b (140424779): actin-related protein 3 [K18584]
  prkcz (140392619): atypical protein kinase C zeta type [K18952; EC 2.7.11.13]
  spg21 (140386460): maspardin [K19367]
  ist1 (140430485): vacuolar protein sorting-associated protein IST1 [K19476]
  140396189: neural Wiskott-Aldrich syndrome protein [K23612]

This pathway is Endocytosis - Scyliorhinus torazame (cloudy catshark).
KEGG pathway stoz04144
Class: Cellular Processes > Transport and catabolism

Endocytosis is a mechanism for cells to remove ligands, nutrients, and plasma membrane (PM) proteins, and lipids from the cell surface, bringing them into the cell interior. Transmembrane proteins entering through clathrin-dependent endocytosis (CDE) have sequences in their cytoplasmic domains that bind to the APs (adaptor-related protein complexes) and enable their rapid removal from the PM. In addition to APs and clathrin, there are numerous accessory proteins including dynamin. Depending on the various proteins that enter the endosome membrane, these cargoes are sorted to distinct destinations. Some cargoes, such as nutrient receptors, are recycled back to the PM. Ubiquitylated membrane proteins, such as activated growth-factor receptors, are sorted into intraluminal vesicles and eventually end up in the lysosome lumen via multivesicular endosomes (MVEs). There are distinct mechanisms of clathrin-independent endocytosis (CIE) depending upon the cargo and the cell type.
